Lipoprotein biosynthesis (N-acyl transfer) in Kutzneria viridogrisea DSM 43870

Class: Protein modification. Proteins placed by automatic annotation (unreviewed entries).

Member: apolipoprotein N-acyltransferase (EC 2.3.1.269). Genes: lnt (KALB_4416, W5W9I6)
  N-terminal S-1,2-diacyl-sn-glyceryl-L-cysteinyl-[lipoprotein] + a glycerophospholipid = N-acyl-S-1,2-diacyl-sn-glyceryl-L-cysteinyl-[lipoprotein] + a 2-acyl-sn-glycero-3-phospholipid + H(+) [RHEA:48228]
